One subsystem of EMBL GEMs Saccharopolyspora erythraea NRRL 2338, a genome-scale metabolic model of Saccharopolyspora erythraea NRRL 2338: 3 reactions and 4 genes.
The model file names no subsystems; reactions are grouped by the subsystem or pathway that their identifiers have in BiGG, VMH, KEGG or MetaCyc, so a group may be only a fragment of its pathway.

- FMN + H+ + NADPH => NADP+ + Flavin mononucleotide reduced in the cytosol. FMN reductase  NADPH dependent, no gene assigned.
- H+ + NADH + Menaquinone 7 => NAD+ + Menaquinol 7 in the cytosol. NADH dehydrogenase  Menaquinone 7  no proton, encoded by SACE_RS05470 [WP_009946548_1] or SACE_RS14450 [WP_081468381_1].
- 2 H+ [cytosol] + Nitrate [cytosol] + Menaquinol 7 [cytosol] => H2O [cytosol] + Nitrite [cytosol] + 2 H+ [extracellular space] + Menaquinone 7 [cytosol]. Nitrate reductase, encoded by SACE_RS18425 [WP_009948329_1] and SACE_RS18420 [WP_011874155_1].

Genes: SACE_RS05470, SACE_RS14450, SACE_RS18425, SACE_RS18420

Subsystem: Membrane bioenergetics